# C5-Branched dibasic acid metabolism - Thermovibrio ammonificans
KEGG pathway tam00660
Organism: Thermovibrio ammonificans (Prokaryotes > Bacteria > Aquificota > Thermovibrio)
Genes are placed on KEGG's reference pathway by orthology. The organism may not use every step.
Class: Metabolism > Carbohydrate metabolism

## Isoleucine biosynthesis, pyruvate => 2-oxobutanoate (module M00535, partly present)
1) Pyruvate => (R)-2-Methylmalate. Reaction R07399. No gene is listed for this step.
2) (R)-2-Methylmalate <=> 2-Methylmaleate. (R)-2-Methylmalate <=> 2-Methylmaleate + H2O (R03896, EC 4.2.1.35). Catalysed by 3-isopropylmalate/(R)-2-methylmalate dehydratase large subunit: Theam_0201; 3-isopropylmalate/(R)-2-methylmalate dehydratase small subunit: Theam_0347.
3) 2-Methylmaleate <=> D-erythro-3-Methylmalate. 2-Methylmaleate + H2O <=> D-erythro-3-Methylmalate (R03898, EC 4.2.1.35). Catalysed by 3-isopropylmalate/(R)-2-methylmalate dehydratase large subunit: Theam_0201; 3-isopropylmalate/(R)-2-methylmalate dehydratase small subunit: Theam_0347.
4) D-erythro-3-Methylmalate <=> 2-Oxobutanoate. 2-Oxobutanoate + CO2 + NADH + H+ <=> D-erythro-3-Methylmalate + NAD+ (R00994, EC 1.1.1.85). Catalysed by 3-isopropylmalate dehydrogenase: Theam_0348.

## Further reactions
- Pyruvate => (S)-2-Acetolactate. (S)-2-Acetolactate + CO2 <=> 2 Pyruvate (R00226, EC 2.2.1.6). Catalysed by acetolactate synthase I/II/III large subunit: Theam_0461; acetolactate synthase I/III small subunit: Theam_0460.
- Itaconate <=> Itaconyl-CoA. ATP + Itaconate + CoA <=> ADP + Orthophosphate + Itaconyl-CoA (R02404, EC 6.2.1.5). Catalysed by succinyl-CoA synthetase alpha subunit: Theam_1409; succinyl-CoA synthetase beta subunit: Theam_1408.
